L-aspartate degradation I

Organism: Aquilegia coerulea
Source: AcoeruleaCyc enzyme list, placed on PMN pathways by enzyme name (computationally predicted pathway/genome database)

Identifier: ASPARTATE-DEG1-PWY
Pathway class: L-aspartate Degradation
Evidence in the reference record: computational

Summary (from the reference record of this pathway):
In prokaryotes and eukaryotes the four-carbon amino acid aspartate is converted to the corresponding keto acid oxaloacetate by transamination using α-ketoglutarate as acceptor of the amino group. This reversible reaction also biosynthesizes aspartate (see pathway L-aspartate biosynthesis). Oxaloacetate is a tricarboxylic acid (TCA) cycle intermediate, as shown in the pathway link. Oxaloacetate can also be converted by phosphoenolpyruvate carboxykinase to phosphoenolpyruvate for use in gluconeogenesis (see pathway gluconeogenesis I). Aspartate is therefore a link between amino acid and carbohydrate metabolism. In addition, aspartate is a precursor for the biosynthesis of many other compounds including lysine, threonine, methionine and NAD+ (see aspartate superpathway and L-aspartate biosynthesis).

There are also several other routes for aspartate degradation. In mammals and most land vertebrates, aspartate can be degraded by entering the urea cycle at the point of citrulline, and is ultimately converted to fumarate (see pathway urea cycle). In another eukaryotic route, aspartate is degraded to malate as part of the reversible malate-aspartate shuttle found in liver, heart and kidney. This is one of several shuttle mechanisms used to transfer electrons from cytosolic NADH produced by glycolysis into the mitochondrion, because NADH itself cannot cross the inner mitochondrial membrane (see pathway L-aspartate degradation II). In prokaryotes, aspartate can be degraded to fumarate by aspartate ammonia-lyase (see pathway L-glutamate degradation II). [Voet04] [Gottschalk86] [Salway04a]

Reaction steps:
1. L-aspartate + 2-oxoglutarate <=> oxaloacetate + L-glutamate (EC 2.6.1.1; ASPAMINOTRANS-RXN)
   enzyme: aspartate transaminase, encoded by Aqcoe5G105400, Aqcoe4G036000, Aqcoe7G171500, Aqcoe7G367000

Genes (4): Aqcoe5G105400, Aqcoe4G036000, Aqcoe7G171500, Aqcoe7G367000
